Organism: Beta vulgaris
Source: MapMan bin assignment (PLAZA 5.0)

Genes assigned to this bin (1):
- EL10Ac1g00026

MapMan bin: Solute transport > channels > magnesium cation transporter (MMgT)
Identifier: 24.3.13
Parent bin: Solute transport > channels
